AMP biosynthesis via de novo pathway in Xanthomonas oryzae pv. oryzae PXO99A

Class: Purine metabolism. Proteins placed by automatic annotation (unreviewed entries).

Sub-pathway: AMP from IMP
Step 2 of 2: adenylosuccinate lyase (EC 4.3.2.2). Genes: purB (PXO_01205, A0A0K0GKS8)
  (2S)-2-[5-amino-1-(5-phospho-beta-D-ribosyl)imidazole-4-carboxamido]succinate = 5-amino-1-(5-phospho-beta-D-ribosyl)imidazole-4-carboxamide + fumarate [RHEA:23920]
  N(6)-(1,2-dicarboxyethyl)-AMP = fumarate + AMP [RHEA:16853]
